A KEGG organism pathway
Organism: Ignatzschineria rhizosphaerae (Prokaryotes > Bacteria > other Gammaproteobacteria > Ignatzschineria)
Derived from the reference map by orthology, which does not show that the pathway is active here.
Only part of this genome's gene assignments is listed here.

[Genes]
ppk1 (MMG00_13105): polyphosphate kinase 1 [K00937; EC 2.7.4.1]
pnp (MMG00_13190): polyribonucleotide nucleotidyltransferase [K00962; EC 2.7.7.8]
pcnB (MMG00_08840): polynucleotide adenylyltransferase PcnB [K00970; EC 2.7.7.19]
eno (MMG00_11620): phosphopyruvate hydratase [K01689; EC 4.2.1.11]
rho (MMG00_11600): transcription termination factor Rho [K03628]
recQ (MMG00_01870): DNA helicase RecQ [K03654; EC 5.6.2.4]
hfq (MMG00_08455): host factor-I protein [K03666]
MMG00_01855: DEAD/DEAH box helicase [K03732; EC 5.6.2.7]
dnaK (MMG00_03120): molecular chaperone DnaK [K04043]
groL (MMG00_11950): chaperonin GroEL [K04077; EC 5.6.1.7]
MMG00_12540: Rne\/Rng family ribonuclease [K08300; EC 3.1.26.12]
rhlE (MMG00_00215): ATP-dependent RNA helicase RhlE [K11927; EC 5.6.2.7]
rnr (MMG00_05915): ribonuclease R [K12573; EC 3.1.13.1]

The pathway described above: RNA degradation - Ignatzschineria rhizosphaerae
KEGG pathway ign03018
Class: Genetic Information Processing > Folding, sorting and degradation

The correct processing, quality control and turnover of cellular RNA molecules are critical to many aspects in the expression of genetic information. In eukaryotes, two major pathways of mRNA decay exist and both pathways are initiated by poly(A) shortening of the mRNA. In the 5' to 3' pathway, this is followed by decapping which then permits the 5' to 3' exonucleolytic degradation of transcripts. In the 3' to 5' pathway, the exosome, a large multisubunit complex, plays a key role. The exosome exists in archaeal cells, too. In bacteria, endoribonuclease E, a key enzyme involved in RNA decay and processing, organizes a protein complex called degradosome. RNase E or R interacts with the phosphate-dependent exoribonuclease polynucleotide phosphorylase, DEAD-box helicases, and additional factors in the RNA-degrading complex.
